A KEGG organism pathway
Organism: Ochotona princeps (American pika) (Eukaryotes > Animals > Mammals > Lagomorpha)
Derived from the reference map by orthology, which does not show that the pathway is active here.

Genes
CCR5 (101535443): C-C chemokine receptor type 5 [K04180]
CXCR4 (101532462): C-X-C chemokine receptor type 4 [K04189]
CD4 (101536290): T-cell surface glycoprotein CD4 [K06454]
101519562: CD209 antigen-like protein C [K06563]
101519809: CD209 antigen-like protein E [K06563]

The pathway described above: Virion - Human immunodeficiency virus - Ochotona princeps (American pika)
KEGG pathway opi03260
Class: Genetic Information Processing > Information processing in viruses
